MapMan bin: RNA biosynthesis > transcriptional regulation > GRF-GIF transcription factor complex > cofactor component GIF
Species: Sequoiadendron giganteum
Database: MapMan bin assignment (PLAZA 5.0)
Identifier: 15.5.50.2
Parent bin: RNA biosynthesis > transcriptional regulation > GRF-GIF transcription factor complex

Genes assigned to this bin (4):
SEGI_29100, SEGI_25274, SEGI_30560, SEGI_14183
